Archaella in Thermosphaera aggregans DSM 11486

Genome GCF_000092185.1 (Crenarchaeota); 4 of 14 orthologous groups present.

- ArlA, Archaellin (archaeal flagellin) ArlA/FlaB (COG1681): TAGG_RS03775 (WP_013129625.1, 214 aa), TAGG_RS06085 (WP_013130068.1, 207 aa)
- ArlJ, Archaellum membrane component ArlJ/FlaJ (COG1955): TAGG_RS01885 (WP_013129241.1, 581 aa), TAGG_RS06050 (WP_013130061.1, 571 aa)
- ArlH, Archaellum ATP-binding component ArlH/FlaH (COG2874): TAGG_RS06060 (WP_013130063.1, 236 aa)
- AbfR1, Transcriptional regulator of archaellar biosynthesis/biofilm formation AfbR (COG3355): TAGG_RS06830 (WP_013130206.1, 140 aa)
Not found in this genome: ArlD (COG3351), ArlC (COG3352), ArlF (COG3353), ArlG (COG3354), ArnR (COG4742), ArlK (COG6082), ArlX (COG6090), CheF (COG2469), EarA (COG3373), TbsP (COG6084)
